Pathway: Nitrogen metabolism - Onthophagus taurus (bull-headed dung beetle)
KEGG pathway otu00910
Organism: Onthophagus taurus (bull-headed dung beetle) (Eukaryotes > Animals > Insects > Coleoptera)
Genes are placed on KEGG's reference pathway by orthology. The organism may not use every step.
Class: Metabolism > Energy metabolism

The biological process of the nitrogen cycle is a complex interplay among many microorganisms catalyzing different reactions, where nitrogen is found in various oxidation states ranging from +5 in nitrate to -3 in ammonia. The core nitrogen cycle involves four reduction pathways and two oxidation pathways. Nitrogen fixation is the process of reducing atmospheric molecular nitrogen to ammonia, a biologically useful reduced form incorporated into amino acids and other vital compounds. The ability of fixing atmospheric nitrogen by the nitrogenase enzyme complex is present in restricted prokaryotes (diazotrophs). The other reduction pathways are assimilatory nitrate reduction and dissimilatory nitrate reduction both for conversion to ammonia, and denitrification. Denitrification is a respiration in which nitrate or nitrite is reduced as a terminal electron acceptor under low oxygen or anoxic conditions, producing gaseous nitrogen compounds (N2, NO and N2O) to the atmosphere. The two oxidation pathways are nitrification and anaerobic ammonium oxidation (anammox). Nitrification is the oxidation of ammonia (NH3) with oxygen into nitrite followed by the oxidation of nitrite into nitrate. The first step is performed by ammonia-oxidizing microorganisms (e.g., Nitrosomonas and Nitrosococcus) and the second step by nitrite-oxidizing microorganisms (e.g., Nitrobacter). Anammox is a biochemical process of oxidizing ammonium (NH4+) into dinitrogen gas (N2) using nitrite as an electron acceptor. It occurs in the anammoxosome, a membrane bound compartment inside the cytoplasm, of anammox bacteria (e.g., Planctomycetes).

Reactions:
* Ammonia => L-Glutamine. ATP + L-Glutamate + Ammonia <=> ADP + Orthophosphate + L-Glutamine (R00253, EC 6.3.1.2). Catalysed by glutamine synthetase: Gs2 (111427100).
* L-Glutamate <=> Ammonia. L-Glutamate + NAD+ + H2O <=> 2-Oxoglutarate + Ammonia + NADH + H+ (R00243, EC 1.4.1.3). Catalysed by glutamate dehydrogenase (NAD(P)+): 111416157, 111417170, Gdh (111417303), 111421323, 111422110.
* L-Glutamate <=> Ammonia. L-Glutamate + NADP+ + H2O <=> 2-Oxoglutarate + Ammonia + NADPH + H+ (R00248, EC 1.4.1.3). Catalysed by glutamate dehydrogenase (NAD(P)+): 111416157, 111417170, Gdh, 111421323, 111422110.
* L-Glutamine => L-Glutamate. 2 L-Glutamate + NAD+ <=> L-Glutamine + 2-Oxoglutarate + NADH + H+ (R00093, EC 1.4.1.14). Catalysed by glutamate synthase (NADH): 111413251.
* CO2 => HCO3-. HCO3- + H+ <=> CO2 + H2O (R10092, EC 4.2.1.1). Catalysed by carbonic anhydrase: CAH3 (111416983), 111419005, 111420592, 111420593, 111421606, 111421920, 111426065, 111429453; carbonic anhydrase: CAHbeta (111424405); carbonic anhydrase 2: 111417003, 111429452; carbonic anhydrase 4: 111415231, 111429111.

Compounds on the reference map, across all species:
Oxygen; CO2; Ammonia; L-Glutamate; Formate; L-Glutamine; Nitrite; Carbamoyl phosphate; Hydroxylamine; Nitrate; HCO3-; Formamide; Nitric oxide; Nitrogen; Nitrile; Nitrous oxide; Cyanate; Carbamate; Hydrazine; Nitroalkane

Related pathways:
* Arginine biosynthesis; Alanine, aspartate and glutamate metabolism; Glyoxylate and dicarboxylate metabolism
